Target: A0A8I5Y159
Organism: Rattus norvegicus (translated from human by orthology)
Identifier: A0A8I5Y159

Regulation collected from pathway and interaction resources:
Akt1 (RAC-alpha serine/threonine-protein kinase) acts on A0A8I5Y159 [PhosphoSite; PMID 31399647]
Csnk1d (Casein kinase I isoform delta) inhibits A0A8I5Y159 [PhosphoSite, SIGNOR, iPTMnet; PMID 28581525]
Fbxw7 inhibits A0A8I5Y159 [SIGNOR; PMID 28581525]
Gsk3b inhibits A0A8I5Y159 [PhosphoSite, REACH, SIGNOR, Sparser, iPTMnet; PMID 28581525]